Pathway: Quorum sensing - Flagellimonas rhodophyticola
KEGG pathway frh02024
Organism: Flagellimonas rhodophyticola (Prokaryotes > Bacteria > Bacteroidota > Flagellimonas)
The steps and any description are KEGG's general ones. This genome's genes are matched to them by orthology.
Only part of this genome's gene assignments is listed here.
Class: Cellular Processes > Cellular community - prokaryotes

Genes
secG (ACOKFG_00580): preprotein translocase subunit SecG [K03075]
secY (ACOKFG_16060): preprotein translocase subunit SecY [K03076]
ftsY (ACOKFG_08395): fused signal recognition particle receptor [K03110]
yajC (ACOKFG_14650): preprotein translocase subunit YajC [K03210]
